Organism: Homo sapiens
Evidence: text mining, prediction, high-throughput screens or automatic expansion of pathway diagrams; not curated as such by hand

Text-mined or predicted regulation:
1. APP (Amyloid-beta precursor protein) acts on [this gene product] [REACH; PMID 24188406, 29332042]
2. ADAM17 (Disintegrin and metalloproteinase domain-containing protein 17) acts on [this gene product] [Sparser; PMID 28314444]
3. ARL15 (ADP-ribosylation factor-like protein 15) acts on [this gene product] [REACH; PMID 28322786]
4. CAPG (Macrophage-capping protein) acts on [this gene product] [REACH; PMID 31660072]
5. CD28 (T-cell-specific surface glycoprotein CD28) acts on [this gene product] [Sparser; PMID 19122654]
6. EGF (Pro-epidermal growth factor) acts on [this gene product] [Sparser; PMID 25321192]
7. EPHA2 (Ephrin type-A receptor 2) acts on [this gene product] [REACH; PMID 20837138]
8. HCK (Tyrosine-protein kinase HCK) acts on [this gene product] [NetworKIN; PMID 17570479]
9. IGF1 (Insulin-like growth factor 1) acts on [this gene product] [REACH; PMID 22575459]
10. PRKG1 (cGMP-dependent protein kinase 1) acts on [this gene product] [NetworKIN; PMID 17570479]
11. SERPINE1 (Plasminogen activator inhibitor 1) acts on [this gene product] [REACH; PMID 18782353]
12. SLC38A3 (Sodium-coupled neutral amino acid transporter 3) acts on [this gene product] [REACH; PMID 28202352]
13. TIMP1 (Metalloproteinase inhibitor 1) acts on [this gene product] [REACH; PMID 28430130]
14. TNF (Tumor necrosis factor) acts on [this gene product] [REACH; PMID 28314444]
15. ULK1 (Serine/threonine-protein kinase ULK1) acts on [this gene product] [REACH; PMID 32317083]
16. PPARD (Peroxisome proliferator-activated receptor delta) induces transcription of [this gene product] [GEREDB; PMID 14748722, 16581799]
17. JUN (Transcription factor Jun) induces transcription of [this gene product] [GEREDB; PMID 19910471]
18. Transcription factors without a cited paper, each regulates transcription of [this gene product]: CEBPA, CTCF, E2F4, EGR1, ETS1, FOXP1, HNF4A, MITF, STAT1, TFAP2C [PAZAR, DoRothEA confidence D]; E2F1, FOS [HOCOMOCO, PAZAR, DoRothEA confidence C]; ELF1 [ENCODE-proximal]; RXRA [ARACNe-GTEx, KEGG, DoRothEA confidence D]
19. Phosphorylation at Ser241 by RPS6KA3 [NCI-PID; PMID 10480933, 10856237]; APP [REACH; PMID 24188406, 29332042]; MAP3K5 [REACH; PMID 28092656]; TIMP1 [REACH; PMID 28430130]; SERPINE1 [REACH; PMID 18782353]; EPHA2 [REACH; PMID 20837138]; IGF1 [REACH; PMID 22575459]; ARL15 [REACH; PMID 28322786]; SLC38A3 [REACH; PMID 28202352]; TNF [REACH; PMID 28314444]; CAPG [REACH; PMID 31660072]; ADAM17 [Sparser; PMID 28314444]; PRKCE [Sparser; PMID 19168130]; EGF [Sparser; PMID 25321192]; PRKG1 [KEA; PMID 17570479]
20. Phosphorylation at Thr346 by AKT2 [REACH; PMID 27505672, 29434587]
21. Phosphorylation at Tyr373 by HCK [KEA; PMID 17570479]
22. Phosphorylation at Ser389 by ULK1 [REACH; PMID 32317083]
23. Phosphorylation at Thr513 by CD28 [Sparser; PMID 19122654]

Target: PDPK1
Identifier: O15530
Protein name: 3-phosphoinositide-dependent protein kinase 1